Pathway: Propanoate metabolism - Fragaria vesca (woodland strawberry)
KEGG pathway fve00640
Organism: Fragaria vesca (woodland strawberry) (Eukaryotes > Plants > Eudicots > Rose family)
Projected from a reference pathway through KEGG orthologs, so not all of it need apply to this organism.
Class: Metabolism > Carbohydrate metabolism

Malonate semialdehyde pathway, propanoyl-CoA => acetyl-CoA (module M00013, partly present):
(1) Propanoyl-CoA <=> Propenoyl-CoA. Propanoyl-CoA + Oxygen <=> Propenoyl-CoA + Hydrogen peroxide (R12356, EC 1.3.3.6). Catalysed by acyl-CoA oxidase: 101302296, 101295713, 101307900, 101303139.
(2) Propenoyl-CoA <=> 3-Hydroxypropionyl-CoA. 3-Hydroxypropionyl-CoA <=> Propenoyl-CoA + H2O (R03045, EC 4.2.1.17). Catalysed by enoyl-CoA hydratase: 101304553.
(3) 3-Hydroxypropionyl-CoA => 3-Hydroxypropanoate. 3-Hydroxypropanoate + CoA <=> 3-Hydroxypropionyl-CoA + H2O (R03158, EC 3.1.2.4). Catalysed by 3-hydroxyisobutyryl-CoA hydrolase: 101298678, 101306086, 101309493, 101308422, 101310059, 101302695, 101291960, 101312365, 101295457, 101299428, 101296418.
(4) 3-Hydroxypropanoate <=> 3-Oxopropanoate. 3-Hydroxypropanoate + NAD+ <=> 3-Oxopropanoate + NADH + H+ (R01608, EC 1.1.1.59). Catalysed by 3-hydroxyisobutyrate/3-hydroxypropionate dehydrogenase: 101306412.
(5) 3-Oxopropanoate => Acetyl-CoA. 3-Oxopropanoate + CoA + NAD+ <=> Acetyl-CoA + CO2 + NADH + H+ (R00705, EC 1.2.1.18, 1.2.1.27). Catalysed by malonate-semialdehyde dehydrogenase (acetylating) / methylmalonate-semialdehyde dehydrogenase: 101294888, 101305026, 101293266. Alternatively: 3-Oxopropanoate + CoA + NADP+ <=> Acetyl-CoA + CO2 + NADPH + H+ (R00706, EC 1.2.1.18). Catalysed by malonate-semialdehyde dehydrogenase (acetylating) / methylmalonate-semialdehyde dehydrogenase: 101294888, 101305026, 101293266.

Further reactions:
Propanoyl-CoA <=> Propionyladenylate. Propionyladenylate + CoA <=> AMP + Propanoyl-CoA (R00926, EC 6.2.1.1). Catalysed by acetyl-CoA synthetase: 101307610.
Propionyladenylate <=> Propanoate. ATP + Propanoate <=> Diphosphate + Propionyladenylate (R01354, EC 6.2.1.1). Catalysed by acetyl-CoA synthetase: 101307610.
Thiamin diphosphate + 2-Oxobutanoate => 2-(alpha-Hydroxypropyl)thiamine diphosphate. 2-Oxobutanoate + Thiamin diphosphate <=> 2-(alpha-Hydroxypropyl)thiamine diphosphate + CO2 (R10996, EC 1.2.4.4). Catalysed by 2-oxoisovalerate dehydrogenase E1 component subunit alpha: 101315378; 2-oxoisovalerate dehydrogenase E1 component subunit beta: 101311948.
2-(alpha-Hydroxypropyl)thiamine diphosphate + Enzyme N6-(lipoyl)lysine <=> Enzyme N6-(S-propyldihydrolipoyl)lysine + Thiamin diphosphate (R10997, EC 1.2.4.4). Catalysed by 2-oxoisovalerate dehydrogenase E1 component subunit alpha: 101315378; 2-oxoisovalerate dehydrogenase E1 component subunit beta: 101311948.
Enzyme N6-(S-propyldihydrolipoyl)lysine => Enzyme N6-(dihydrolipoyl)lysine + Propanoyl-CoA. Propanoyl-CoA + Enzyme N6-(dihydrolipoyl)lysine <=> CoA + Enzyme N6-(S-propyldihydrolipoyl)lysine (R10998, EC 2.3.1.168). Catalysed by 2-oxoisovalerate dehydrogenase E2 component (dihydrolipoyl transacylase): 101290753.
Enzyme N6-(dihydrolipoyl)lysine => Enzyme N6-(lipoyl)lysine. Enzyme N6-(dihydrolipoyl)lysine + NAD+ <=> Enzyme N6-(lipoyl)lysine + NADH + H+ (R07618, EC 1.8.1.4). Catalysed by dihydrolipoyl dehydrogenase: 101293278, 101312911.
Acetyl-CoA => Malonyl-CoA. ATP + Acetyl-CoA + HCO3- <=> ADP + Orthophosphate + Malonyl-CoA (R00742, EC 6.4.1.2). Catalysed by acetyl-CoA carboxylase, biotin carboxylase subunit: 101306237; acetyl-CoA carboxylase carboxyl transferase subunit alpha: 101311297, 101299334; acetyl-CoA carboxylase carboxyl transferase subunit beta: accD (10251528); acetyl-CoA carboxylase biotin carboxyl carrier protein: 101296789; acetyl-CoA carboxylase / biotin carboxylase 1: 101304097.
Malonyl-CoA => Acetyl-CoA. Malonyl-CoA <=> Acetyl-CoA + CO2 (R00233, EC 4.1.1.9). Catalysed by malonyl-CoA decarboxylase: 101302729.
(S)-Methylmalonate semialdehyde => Propanoyl-CoA. (S)-Methylmalonate semialdehyde + CoA + NAD+ <=> Propanoyl-CoA + CO2 + NADH + H+ (R00935, EC 1.2.1.27). Catalysed by malonate-semialdehyde dehydrogenase (acetylating) / methylmalonate-semialdehyde dehydrogenase: 101294888, 101305026, 101293266.
Succinate <=> Succinyl-CoA. GTP + Succinate + CoA <=> GDP + Orthophosphate + Succinyl-CoA (R00432, EC 6.2.1.4). Catalysed by succinyl-CoA synthetase alpha subunit: 101311669; succinyl-CoA synthetase beta subunit: 101295668.
2-Hydroxybutanoic acid <=> 2-Oxobutanoate. 2-Hydroxybutanoic acid + NAD+ <=> 2-Oxobutanoate + NADH + H+ (R01000, EC 1.1.1.27). Catalysed by L-lactate dehydrogenase: 101310897.
